Purine salvage in Oceanimonas GK1

Genome GCF_000243075.1 (Gammaproteobacteria); 3 of 5 orthologous groups present.

- DeoD, Purine-nucleoside phosphorylase (COG0813; EC 2.4.2.1): GU3_RS05230 (WP_014291499.1, 237 aa)
  (1) a purine D-ribonucleoside + phosphate = a purine nucleobase + alpha-D-ribose 1-phosphate. (2) a purine 2'-deoxy-D-ribonucleoside + phosphate = a purine nucleobase + 2-deoxy-alpha-D-ribose 1-phosphate
- Apt, Adenine/guanine phosphoribosyltransferases (COG0503; EC 2.4.2.7): GU3_RS06260 (WP_014291684.1, 156 aa), GU3_RS11850 (WP_014292778.1, 181 aa)
  AMP + diphosphate = 5-phospho-alpha-D-ribose 1-diphosphate + adenine
- HptA, Hypoxanthine-guanine phosphoribosyltransferase (COG0634; EC 2.4.2.8): GU3_RS03875 (WP_014291246.1, 176 aa)
  IMP + diphosphate = hypoxanthine + 5-phospho-alpha-D-ribose 1-diphosphate
Not found in this genome: XapA (COG0005), Hpt1 (COG2236)
